Pyridoxal 5'-phosphate biosynthesis in Claviceps africana

Class: Cofactor biosynthesis. Proteins placed by automatic annotation (unreviewed entries).

Member: pyridoxal 5'-phosphate synthase (glutamine hydrolyzing) (EC 4.3.3.6). Genes: PDX1 (E4U42_002585, A0A8K0NIH2)
  aldehydo-D-ribose 5-phosphate + D-glyceraldehyde 3-phosphate + L-glutamine = pyridoxal 5'-phosphate + L-glutamate + phosphate + 3 H2O + H(+) [RHEA:31507]
